Pathway: Chloroalkane and chloroalkene degradation - Kangiella aquimarina
KEGG pathway kam00625
Organism: Kangiella aquimarina (Prokaryotes > Bacteria > other Gammaproteobacteria > Kangiella)
Genes are placed on KEGG's reference pathway by orthology. The organism may not use every step.
Only part of this genome's gene assignments is listed here.
Class: Metabolism > Xenobiotics biodegradation and metabolism

[Reactions]
trans-3-Chloro-2-propene-1-ol => trans-3-Chloroallyl aldehyde. trans-3-Chloro-2-propene-1-ol + NAD+ <=> trans-3-Chloroallyl aldehyde + NADH + H+ (R05233, EC 1.1.1.1). Catalysed by S-(hydroxymethyl)glutathione dehydrogenase / alcohol dehydrogenase: SR900_04620.
cis-3-Chloro-2-propene-1-ol => cis-3-Chloroallyl aldehyde. cis-3-Chloro-2-propene-1-ol + NAD+ <=> cis-3-Chloroallyl aldehyde + NADH + H+ (R05234, EC 1.1.1.1). Catalysed by S-(hydroxymethyl)glutathione dehydrogenase / alcohol dehydrogenase: SR900_04620.
